phosphatidylinositol 3-kinase signaling pathway
Chinchilla lanigera, Rat Genome Database Pathway Ontology annotations

Phosphatidylinositol kinases represent a family of lipid kinases that phosphorylate the 3' position of the inositol ring in target substrates. They are grouped into three classes: class I, further subdivided into subclass A and B, class II and class III. By far the best known and characterized is class I, particularly IA that signals downstream of receptor tyrosine kinases and engages the Akt family of kinases.

Identifier: PW:0000595
Parent terms: is a signaling pathway involving second messengers
Child terms with annotated genes: altered phosphatidylinositol 3-kinase signaling pathway (5); phosphatidylinositol 3-kinase class I signaling pathway (90)
Evidence codes: ISO sequence orthology

Genes annotated directly (1):
- Pik3c3 (phosphatidylinositol 3-kinase catalytic subunit type 3): ISO PMID:12244116

Further genes annotated to more specific terms (90):
Ywhab, Bad, Rictor, Prkdc, Blk, Foxo4, Akt1, Plcg2, Akt3, Cyth3, Sgk1, Yes1, Raf1, Src, Arf6, Ywhah, Hras, Fyn, Ppp2r1b, Plcg1, Ppp2cb, Itk, Tbc1d4, Gsk3b, Kpna1,
Arap3, Ppp2ca, Mapkap1, Pdpk1, Lyn, Lck, Hck, Fgr, Cdkn1b, Sp1, Plekha1, Akt2, Pik3r2, Vegfa, Sfn, Ywhaq, Pik3cg, Ywhag, Prkaca, Pgr, Slc2a4, Pik3r1, Inpp5d, Rhoa, Insr,
Gsk3a, Inppl1, Map3k5, Ywhaz, Blnk, Dapp1, Pik3r6, Foxo1, Ppp2r2a, Ywhae, Foxo3, Mlst8, Plekha2, Cyth1, Phlpp1, Cdkn1a, Btk, Hif1a, Casp9, Zap70, Pten, Mtor, Syk, Phlpp2, Pik3ca,
Rap1a, Pik3cb, Ckb, Arf5, Esr1, Adap1, Ppp2r1a, Hsp90aa1, Pik3r5, Nras, Cyth2, Rac1, Pik3cd, Chuk, Arf1
